A KEGG organism pathway
Organism: Leptospira weilii (Prokaryotes > Bacteria > Spirochaetota > Leptospira)
The steps and any description are KEGG's general ones. This genome's genes are matched to them by orthology.

[Reaction sequence 1 (genes listed for only part of it)]
(1) Palmitoyl-CoA => trans-Hexadec-2-enoyl-CoA. Palmitoyl-CoA + FAD <=> trans-Hexadec-2-enoyl-CoA + FADH2 (R01279, EC 1.3.8.7). Catalysed by acyl-CoA dehydrogenase: FHG68_11860, FHG68_15610, FHG68_16935, FHG68_18690.
(2) trans-Hexadec-2-enoyl-CoA <=> (S)-3-Hydroxyhexadecanoyl-CoA. Reaction R04738. No gene is listed for this step.
(3) (S)-3-Hydroxyhexadecanoyl-CoA <=> 3-Oxopalmitoyl-CoA. Reaction R04737. No gene is listed for this step.
(4) 3-Oxopalmitoyl-CoA <=> Tetradecanoyl-CoA + Acetyl-CoA. Tetradecanoyl-CoA + Acetyl-CoA <=> CoA + 3-Oxopalmitoyl-CoA (R03991, EC 2.3.1.16). Catalysed by acetyl-CoA acyltransferase: FHG68_06220.
(5) Tetradecanoyl-CoA => trans-Tetradec-2-enoyl-CoA. Tetradecanoyl-CoA + FAD <=> trans-Tetradec-2-enoyl-CoA + FADH2 (R03990, EC 1.3.8.7). Catalysed by acyl-CoA dehydrogenase: FHG68_11860, FHG68_15610, FHG68_16935, FHG68_18690.
(6) trans-Tetradec-2-enoyl-CoA <=> (S)-3-Hydroxytetradecanoyl-CoA. Reaction R04740. No gene is listed for this step.
(7) (S)-3-Hydroxytetradecanoyl-CoA <=> 3-Oxotetradecanoyl-CoA. Reaction R04739. No gene is listed for this step.
(8) 3-Oxotetradecanoyl-CoA <=> Lauroyl-CoA + Acetyl-CoA. Lauroyl-CoA + Acetyl-CoA <=> CoA + 3-Oxotetradecanoyl-CoA (R03858, EC 2.3.1.16). Catalysed by acetyl-CoA acyltransferase: FHG68_06220.
(9) Lauroyl-CoA => 2-trans-Dodecenoyl-CoA. Lauroyl-CoA + FAD <=> 2-trans-Dodecenoyl-CoA + FADH2 (R03857, EC 1.3.8.7). Catalysed by acyl-CoA dehydrogenase: FHG68_11860, FHG68_15610, FHG68_16935, FHG68_18690.
(10) 2-trans-Dodecenoyl-CoA <=> (S)-3-Hydroxydodecanoyl-CoA. Reaction R04170. No gene is listed for this step.
(11) (S)-3-Hydroxydodecanoyl-CoA <=> 3-Oxododecanoyl-CoA. Reaction R04741. No gene is listed for this step.
(12) 3-Oxododecanoyl-CoA <=> Decanoyl-CoA + Acetyl-CoA. Decanoyl-CoA + Acetyl-CoA <=> CoA + 3-Oxododecanoyl-CoA (R04742, EC 2.3.1.16). Catalysed by acetyl-CoA acyltransferase: FHG68_06220.
(13) Decanoyl-CoA => trans-Dec-2-enoyl-CoA. Decanoyl-CoA + FAD <=> trans-Dec-2-enoyl-CoA + FADH2 (R04754, EC 1.3.8.7). Catalysed by acyl-CoA dehydrogenase: FHG68_11860, FHG68_15610, FHG68_16935, FHG68_18690.
(14) trans-Dec-2-enoyl-CoA <=> (S)-Hydroxydecanoyl-CoA. Reaction R04744. No gene is listed for this step.
(15) (S)-Hydroxydecanoyl-CoA <=> 3-Oxodecanoyl-CoA. Reaction R04743. No gene is listed for this step.
(16) 3-Oxodecanoyl-CoA <=> Octanoyl-CoA + Acetyl-CoA. Octanoyl-CoA + Acetyl-CoA <=> CoA + 3-Oxodecanoyl-CoA (R03778, EC 2.3.1.16). Catalysed by acetyl-CoA acyltransferase: FHG68_06220.
(17) Octanoyl-CoA => trans-Oct-2-enoyl-CoA. Octanoyl-CoA + FAD <=> trans-Oct-2-enoyl-CoA + FADH2 (R03777, EC 1.3.8.7). Catalysed by acyl-CoA dehydrogenase: FHG68_11860, FHG68_15610, FHG68_16935, FHG68_18690.
(18) trans-Oct-2-enoyl-CoA <=> (S)-3-Hydroxyoctanoyl-CoA. Reaction R04746. No gene is listed for this step.
(19) (S)-3-Hydroxyoctanoyl-CoA <=> 3-Oxooctanoyl-CoA. Reaction R04745. No gene is listed for this step.
(20) 3-Oxooctanoyl-CoA <=> Hexanoyl-CoA + Acetyl-CoA. Hexanoyl-CoA + Acetyl-CoA <=> CoA + 3-Oxooctanoyl-CoA (R04747, EC 2.3.1.16). Catalysed by acetyl-CoA acyltransferase: FHG68_06220.
(21) Hexanoyl-CoA => trans-Hex-2-enoyl-CoA. Hexanoyl-CoA + FAD <=> trans-Hex-2-enoyl-CoA + FADH2 (R04751, EC 1.3.8.7). Catalysed by acyl-CoA dehydrogenase: FHG68_11860, FHG68_15610, FHG68_16935, FHG68_18690.
(22) trans-Hex-2-enoyl-CoA <=> (S)-Hydroxyhexanoyl-CoA. Reaction R04749. No gene is listed for this step.
(23) (S)-Hydroxyhexanoyl-CoA <=> 3-Oxohexanoyl-CoA. Reaction R04748. No gene is listed for this step.
(24) 3-Oxohexanoyl-CoA <=> Butanoyl-CoA + Acetyl-CoA. Acetyl-CoA + Butanoyl-CoA <=> CoA + 3-Oxohexanoyl-CoA (R01177, EC 2.3.1.16, 2.3.1.9). Catalysed by acetyl-CoA C-acetyltransferase: FHG68_15590, FHG68_18850; acetyl-CoA acyltransferase: FHG68_06220.
(25) Butanoyl-CoA => Crotonoyl-CoA. Butanoyl-CoA + FAD <=> FADH2 + Crotonoyl-CoA (R01175, EC 1.3.8.7). Catalysed by acyl-CoA dehydrogenase: FHG68_11860, FHG68_15610, FHG68_16935, FHG68_18690.
(26) Crotonoyl-CoA <=> (S)-3-Hydroxybutanoyl-CoA. Reaction R03026. No gene is listed for this step.
(27) (S)-3-Hydroxybutanoyl-CoA <=> Acetoacetyl-CoA. Reaction R01975. No gene is listed for this step.
(28) Acetoacetyl-CoA <=> Acetyl-CoA. 2 Acetyl-CoA <=> CoA + Acetoacetyl-CoA (R00238, EC 2.3.1.16, 2.3.1.9). Catalysed by acetyl-CoA C-acetyltransferase: FHG68_15590, FHG68_18850; acetyl-CoA acyltransferase: FHG68_06220.

[Further reactions]
  Hexadecanoic acid <=> Palmitoyl-CoA. ATP + Hexadecanoic acid + CoA <=> AMP + Palmitoyl-CoA + Diphosphate (R01280, EC 6.2.1.3). Catalysed by long-chain-fatty-acid---CoA ligase: FHG68_00450, FHG68_09620, FHG68_10415.
  Aldehyde <=> Fatty acid. Aldehyde + NAD+ + H2O <=> Fatty acid + NADH + H+ (R00631, EC 1.2.1.3). Catalysed by aldehyde dehydrogenase (NAD+): FHG68_16200.

The pathway described above: Fatty acid degradation - Leptospira weilii
KEGG pathway lwl00071
Class: Metabolism > Lipid metabolism

[Modules complete in this genome]
  beta-Oxidation, acyl-CoA synthesis (M00086)
